A KEGG organism pathway
Organism: Collinsella stercoris (Prokaryotes > Bacteria > Actinomycetota > Collinsella)
Genes are placed on KEGG's reference pathway by orthology. The organism may not use every step.

[Reaction sequence 1 (genes listed for only part of it)]
1) Tetrahydrofolate <=> 5,10-Methylenetetrahydrofolate. Reaction R00945. No gene is listed for this step.
2) 5,10-Methylenetetrahydrofolate <=> 5,10-Methenyltetrahydrofolate. 5,10-Methylenetetrahydrofolate + NADP+ <=> 5,10-Methenyltetrahydrofolate + NADPH (R01220, EC 1.5.1.5). Catalysed by methylenetetrahydrofolate dehydrogenase (NADP+) / methenyltetrahydrofolate cyclohydrolase: folD (LK434_01380).
3) 5,10-Methenyltetrahydrofolate <=> 10-Formyltetrahydrofolate. 5,10-Methenyltetrahydrofolate + H2O <=> 10-Formyltetrahydrofolate + H+ (R01655, EC 3.5.4.9). Catalysed by methylenetetrahydrofolate dehydrogenase (NADP+) / methenyltetrahydrofolate cyclohydrolase: folD.
4) 10-Formyltetrahydrofolate <=> Tetrahydrofolate. Tetrahydrofolate + Formate + ATP <=> ADP + Orthophosphate + 10-Formyltetrahydrofolate (R00943, EC 6.3.4.3). Catalysed by formate--tetrahydrofolate ligase: LK434_01375.

[Further reactions]
* 5-Methyltetrahydrofolate <=> Tetrahydrofolate. 5-Methyltetrahydrofolate + L-Homocysteine <=> Tetrahydrofolate + L-Methionine (R00946, EC 2.1.1.13). Catalysed by 5-methyltetrahydrofolate--homocysteine methyltransferase: LK434_00195.
* 5,10-Methylenetetrahydrofolate <=> Dihydrofolate. dUMP + 5,10-Methylenetetrahydrofolate <=> Dihydrofolate + dTMP (R02101, EC 2.1.1.45). Catalysed by thymidylate synthase: thyA (LK434_03175).
* Dihydrofolate <=> Tetrahydrofolate. Tetrahydrofolate + NAD+ <=> Dihydrofolate + NADH + H+ (R00936, EC 1.5.1.3). Catalysed by dihydrofolate reductase: LK434_03180.
* Dihydrofolate <=> Tetrahydrofolate. Tetrahydrofolate + NADP+ <=> Dihydrofolate + NADPH + H+ (R00939, EC 1.5.1.3). Catalysed by dihydrofolate reductase: LK434_03180.
* 5,10-Methylenetetrahydrofolate => 5-Methyltetrahydrofolate. 5-Methyltetrahydrofolate + NAD+ <=> 5,10-Methylenetetrahydrofolate + NADH + H+ (R07168, EC 1.5.1.54). Catalysed by methylenetetrahydrofolate reductase (NADH): LK434_00205.
* Folinic acid => 5,10-Methenyltetrahydrofolate. ATP + Folinic acid + H+ <=> ADP + Orthophosphate + 5,10-Methenyltetrahydrofolate (R02301, EC 6.3.3.2). Catalysed by 5-formyltetrahydrofolate cyclo-ligase: LK434_07620.
* 5,10-Methenyltetrahydrofolate => Tetrahydrofolate. 5'-Phosphoribosylglycinamide + 5,10-Methenyltetrahydrofolate + H2O <=> 5'-Phosphoribosyl-N-formylglycinamide + Tetrahydrofolate (R04326, EC 2.1.2.2). Catalysed by phosphoribosylglycinamide formyltransferase 1: purN (LK434_08155).
* 10-Formyltetrahydrofolate => Tetrahydrofolate. L-Methionyl-tRNA + 10-Formyltetrahydrofolate <=> Tetrahydrofolate + N-Formylmethionyl-tRNA (R03940, EC 2.1.2.9). Catalysed by methionyl-tRNA formyltransferase: fmt (LK434_03030).
* 10-Formyltetrahydrofolate <=> Tetrahydrofolate. 10-Formyltetrahydrofolate + 5'-Phosphoribosylglycinamide <=> Tetrahydrofolate + 5'-Phosphoribosyl-N-formylglycinamide (R04325, EC 2.1.2.2). Catalysed by phosphoribosylglycinamide formyltransferase 1: purN.
* 10-Formyltetrahydrofolate <=> Tetrahydrofolate. 10-Formyltetrahydrofolate + 1-(5'-Phosphoribosyl)-5-amino-4-imidazolecarboxamide <=> Tetrahydrofolate + 1-(5'-Phosphoribosyl)-5-formamido-4-imidazolecarboxamide (R04560, EC 2.1.2.3). Catalysed by phosphoribosylaminoimidazolecarboxamide formyltransferase / IMP cyclohydrolase: purH (LK434_10450).
* Folate => Tetrahydrofolate. Tetrahydrofolate + 2 NAD+ <=> Folate + 2 NADH + 2 H+ (R00937, EC 1.5.1.3). Catalysed by dihydrofolate reductase: LK434_03180.
* Folate => Tetrahydrofolate. Tetrahydrofolate + 2 NADP+ <=> Folate + 2 NADPH + 2 H+ (R00940, EC 1.5.1.3). Catalysed by dihydrofolate reductase: LK434_03180.
* Folate <=> Dihydrofolate. Dihydrofolate + NAD+ <=> Folate + NADH + H+ (R02235, EC 1.5.1.3). Catalysed by dihydrofolate reductase: LK434_03180.
* Folate <=> Dihydrofolate. Dihydrofolate + NADP+ <=> Folate + NADPH + H+ (R02236, EC 1.5.1.3). Catalysed by dihydrofolate reductase: LK434_03180.

This pathway is One carbon pool by folate - Collinsella stercoris.
KEGG pathway cstc00670
Class: Metabolism > Metabolism of cofactors and vitamins
